Glyoxylate and dicarboxylate metabolism in Brenneria roseae subsp. americana

Class: Carbohydrate metabolism. Proteins placed by automatic annotation (unreviewed entries).

Member: 2-dehydro-3-deoxy-phosphogluconate aldolase (EC 4.1.2.14). Genes: B4923_13705 (A0A2U1TPQ4)
  2-dehydro-3-deoxy-6-phospho-D-gluconate = D-glyceraldehyde 3-phosphate + pyruvate [RHEA:17089]
